Phosphatidylcholine biosynthesis in Sporisorium graminicola

Class: Phospholipid metabolism. Proteins placed by automatic annotation (unreviewed entries).

Member: phosphatidylethanolamine N-methyltransferase (EC 2.1.1.17). Genes: EX895_005648 (A0A4U7KNK9)
  a 1,2-diacyl-sn-glycero-3-phosphoethanolamine + S-adenosyl-L-methionine = a 1,2-diacyl-sn-glycero-3-phospho-N-methylethanolamine + S-adenosyl-L-homocysteine + H(+) [RHEA:11164]
Member: phosphatidyl-N-methylethanolamine N-methyltransferase (EC 2.1.1.71). Genes: EX895_002736 (A0A4U7KUR7)
  a 1,2-diacyl-sn-glycero-3-phospho-N-methylethanolamine + S-adenosyl-L-methionine = a 1,2-diacyl-sn-glycero-3-phospho-N,N-dimethylethanolamine + S-adenosyl-L-homocysteine + H(+) [RHEA:32735]
  a 1,2-diacyl-sn-glycero-3-phospho-N,N-dimethylethanolamine + S-adenosyl-L-methionine = a 1,2-diacyl-sn-glycero-3-phosphocholine + S-adenosyl-L-homocysteine + H(+) [RHEA:32739]
Other members. Genes: EX895_002015 (A0A4U7KXF2)
